Path2Models BMID000000141799: Glycerophospholipid metabolism
Organism: Pan troglodytes
48 reactions and 93 genes.
The model assigns no subsystems; reactions are grouped by the KEGG pathway of their KEGG reaction, so a group may be only a fragment of its pathway. Arrows are two-way because the pipeline did not curate directions.

1. CDP-diacylglycerol:myo-inositol 3-phosphatidyltransferase (MNXR8432_i), EC 2.7.8.11
   H(+) + CMP + a 1-phosphatidyl-1D-myo-inositol <-> myo-inositol + a CDP-diacylglycerol  (intracellular)
   Genes: CDIPT
   KEGG R01802

2. CTP:phosphatidate cytidyltransferase (MNXR5890_i), EC 2.7.7.41
   H(+) + diphosphate(3-) + a CDP-diacylglycerol <-> H(+) + a 1,2-diacylglycerol-3-phosphate + CTP(3-)  (intracellular)
   Genes: CDS1 or CDS2
   KEGG R01799

3. 1,2-diacyl-sn-glycerol 3-phosphate phosphohydrolase (MNXR4097_i), EC 3.1.3.4, 3.1.3.81
   1,2-diacyl-sn-glycerol + phosphate <-> a 1,2-diacylglycerol-3-phosphate + H2O  (intracellular)
   Genes: LPIN2 or PLPP2 or PLPP3 or LPIN3 or LPIN1 or PLPP1 or DGKZ or DGKA or DGKH or DGKD or DGKG or DGKQ or DGKB or DGKE or DGKI
   KEGG R02239

4. acyl-CoA:1-acyl-sn-glycerol-3-phosphate 2-O-acyltransferase (MNXR7806_i), EC 2.3.1.51
   a 1,2-diacylglycerol-3-phosphate + CoA <-> 1-acyl-sn-glycerol 3-phosphate + acyl-CoA  (intracellular)
   Genes: MBOAT2 or LCLAT1 or MBOAT1 or AGPAT1 or AGPAT3 or AGPAT4 or AGPAT2
   KEGG R02241

5. acyl-CoA:sn-glycerol-3-phosphate 1-O-acyltransferase (MNXR6027_i), EC 2.3.1.15
   CoA + 1-acyl-sn-glycerol 3-phosphate <-> acyl-CoA + sn-glycerol 3-phosphate(2-)  (intracellular)
   Genes: GPAM or GPAT3 or GPAT4 or GPAT2
   KEGG R00851

6. Acyl-CoA:glycerone-phosphate O-acyltransferase (MNXR7799_i), EC 2.3.1.42
   CoA + 1-acylglycerone 3-phosphate <-> acyl-CoA + glycerone phosphate  (intracellular)
   Genes: GNPAT
   KEGG R01013

7. Acyl-CoA:1-acyl-sn-glycero-3-phosphocholine O-acyltransferase (MNXR56278_i), EC 2.3.1.23, 2.3.1.51
   a 1,2-diacyl-sn-glycero-3-phosphocholine + CoA <-> acyl-CoA + 1-acylglycerophosphocholine  (intracellular)
   Genes: LPCAT3 or LPCAT4 or LPCAT2 or LPCAT1
   KEGG R01318

8. Phosphatidylcholine 2-acylhydrolase (MNXR59236_i), EC 3.1.1.4
   H(+) + fatty acid anion + 1-acylglycerophosphocholine <-> H(+) + a 1,2-diacyl-sn-glycero-3-phosphocholine + H2O  (intracellular)
   Genes: PLA2G4D or PLAAT3 or PLA2G4F or 453706 or PLA2G2A or PLA2G5 or PLB1 or PLA2G12B or PLA2G4E or PLA2G4C or PLA2G2D or PLA2G4A or PLA2G3 or PLA2G6 or PLA2G12A or LOC104004422 or 739798 or 740368 or PLA2G10 or PLA2G1B or LOC747584 or 748705 or PLA2G2E or PLA2G2F or 749457
   KEGG R01313, R01315

9. R07377 (MNXR60405_i), EC 2.7.8.-
   3-sn-phosphatidyl-L-serine + choline <-> a 1,2-diacyl-sn-glycero-3-phosphocholine + L-serine  (intracellular)
   Genes: PTDSS1
   KEGG R07377

10. CDP-choline:1,2-diacyl-sn-glycerol cholinephosphotransferase (MNXR25388_i), EC 2.7.8.2
   H(+) + a 1,2-diacyl-sn-glycero-3-phosphocholine + CMP <-> CDP-choline(1-) + 1,2-diacyl-sn-glycerol  (intracellular)
   Genes: CEPT1 or CHPT1
   KEGG R01321

11. ATP:1,2-diacylglycerol 3-phosphotransferase (MNXR1417_i), EC 2.7.1.107
   H(+) + a 1,2-diacylglycerol-3-phosphate + ADP <-> ATP + 1,2-diacyl-sn-glycerol  (intracellular)
   Genes: DGKZ or DGKA or DGKH or DGKD or DGKG or DGKQ or DGKB or DGKE or DGKI or LPIN2 or PLPP2 or PLPP3 or LPIN3 or LPIN1 or PLPP1
   KEGG R02240

12. CDPethanolamine:1,2-diacylglycerol ethanolaminephosphotransferase (MNXR57117_i), EC 2.7.8.1
   H(+) + CMP + sn-glycero-3-phosphoethanolamine zwitterion <-> CDP-ethanolamine(1-) + 1,2-diacyl-sn-glycerol  (intracellular)
   Genes: SELENOI or CEPT1
   KEGG R02057

13. CTP:1,2-diacyl-sn-glycerol 3-phosphotransferase (MNXR61271_i), EC 2.7.1.174
   H(+) + a 1,2-diacylglycerol-3-phosphate + CDP <-> 1,2-diacyl-sn-glycerol + CTP(3-)  (intracellular)
   Genes: DGKZ or DGKA or DGKH or LPIN2 or PLPP2 or PLPP3 or LPIN3 or LPIN1 or DGKD or DGKG or DGKQ or PLPP1 or DGKB or DGKE or DGKI
   KEGG R09944

14. CTP:choline-phosphate cytidylyltransferase (MNXR1143_i), EC 2.7.7.15
   H(+) + choline phosphate + CTP(3-) <-> H(+) + diphosphate(3-) + CDP-choline(1-)  (intracellular)
   Genes: PCYT1B or PCYT1A
   KEGG R01890

15. CTP:ethanolamine-phosphate cytidylyltransferase (MNXR4163_i), EC 2.7.7.14
   H(+) + diphosphate(3-) + CDP-ethanolamine(1-) <-> H(+) + phosphoethanolamine + CTP(3-)  (intracellular)
   Genes: PCYT2
   KEGG R02038

16. ATP:ethanolamine O-phosphotransferase (MNXR1922_i), EC 2.7.1.82
   H(+) + phosphoethanolamine + ADP <-> ethanolamine + ATP  (intracellular)
   Genes: CHKA or ETNK2 or ETNK1 or CHKB
   KEGG R01468

17. L-1-phosphatidylethanolamine:L-serine phosphatidyltransferase (MNXR57369_i), EC 2.7.8.29
   ethanolamine + 3-sn-phosphatidyl-L-serine <-> sn-glycero-3-phosphoethanolamine zwitterion + L-serine  (intracellular)
   Genes: PTDSS2 or PISD
   KEGG R07376

18. Phosphatidylethanolamine phosphatidohydrolase (MNXR56087_i), EC 3.1.4.4
   H2O + sn-glycero-3-phosphoethanolamine zwitterion <-> a 1,2-diacylglycerol-3-phosphate + ethanolamine  (intracellular)
   Genes: PLD4 or PLD2 or PLD3 or PLD1
   KEGG R02051

19. Phosphatidylcholine phosphatidohydrolase (MNXR25497_i), EC 3.1.4.4
   H(+) + a 1,2-diacylglycerol-3-phosphate + choline <-> a 1,2-diacyl-sn-glycero-3-phosphocholine + H2O  (intracellular)
   Genes: PLD4 or PLD2 or PLD3 or PLD1
   KEGG R01310

20. Phosphatidylcholine 1-acylhydrolase (MNXR56256_i), EC 3.1.1.32
   H(+) + 2-acylglycerophosphocholine + fatty acid anion <-> H(+) + a 1,2-diacyl-sn-glycero-3-phosphocholine + H2O  (intracellular)
   Genes: PLAAT3
   KEGG R01314, R01316

21. Phosphatidylcholine:sterol O-acyltransferase (MNXR59325_i), EC 2.3.1.43
   steryl ester + 1-acylglycerophosphocholine <-> a 1,2-diacyl-sn-glycero-3-phosphocholine + Sterol  (intracellular)
   Genes: LCAT
   KEGG R02114

22. S-Adenosyl-L-methionine:phosphatidyl-N-dimethylethanolamine N-methyltransferase (MNXR35594_i), EC 2.1.1.16, 2.1.1.71
   H(+) + a 1,2-diacyl-sn-glycero-3-phosphocholine + S-adenosyl-L-homocysteine <-> S-adenosyl-L-methionine + phosphatidyl-N,N-dimethylethanolamine  (intracellular)
   Genes: PEMT
   KEGG R01320

23. S-Adenosyl-L-methionine:phosphatidyl-N-methylethanolamine N-methyltransferase (MNXR48573_i), EC 2.1.1.16, 2.1.1.71
   H(+) + S-adenosyl-L-homocysteine + phosphatidyl-N,N-dimethylethanolamine <-> S-adenosyl-L-methionine + phosphatidyl-N-methylethanolamine  (intracellular)
   Genes: PEMT
   KEGG R03424

24. S-Adenosyl-L-methionine:phosphatidylethanolamine N-methyltransferase (MNXR56801_i), EC 2.1.1.17
   H(+) + S-adenosyl-L-homocysteine + phosphatidyl-N-methylethanolamine <-> S-adenosyl-L-methionine + sn-glycero-3-phosphoethanolamine zwitterion  (intracellular)
   Genes: PEMT
   KEGG R02056

25. Phosphatidylethanolamine 2-acylhydrolase (MNXR56216_i), EC 3.1.1.4
   H2O + sn-glycero-3-phosphoethanolamine zwitterion <-> H(+) + fatty acid anion + 1-acyl-sn-glycero-3-phosphoethanolamine  (intracellular)
   Genes: PLA2G4D or PLAAT3 or PLA2G4F or 453706 or PLA2G2A or PLA2G5 or PLB1 or PLA2G12B or PLA2G4E or PLA2G4C or PLA2G2D or PLA2G4A or PLA2G3 or PLA2G6 or PLA2G12A or LOC104004422 or 739798 or 740368 or PLA2G10 or PLA2G1B or LOC747584 or 748705 or PLA2G2E or PLA2G2F or 749457
   KEGG R02053

26. Phosphatidylserine 1-acylhydrolase (MNXR59587_i), EC 3.1.1.32
   H2O + 3-sn-phosphatidyl-L-serine <-> 2-acyl-sn-glycero-3-phosphoserine + fatty acid anion  (intracellular)
   Genes: PLAAT3
   KEGG R04034

27. Phosphatidylethanolamine 1-acylhydrolase (MNXR56235_i), EC 3.1.1.32
   H2O + sn-glycero-3-phosphoethanolamine zwitterion <-> H(+) + fatty acid anion + 2-acyl-sn-glycero-3-phosphoethanolamine  (intracellular)
   Genes: PLAAT3
   KEGG R02054

28. 1-Acyl-sn-glycero-3-phosphoethanolamine aldehydohydrolase (MNXR56242_i), EC 3.1.1.5
   H2O + 1-acyl-sn-glycero-3-phosphoethanolamine <-> H(+) + sn-glycero-3-phosphoethanolamine zwitterion + fatty acid anion  (intracellular)
   Genes: PNPLA6 or PLB1 or LYPLA1
   KEGG R03416

29. L-2-Lysophosphatidylethanolamine aldehydohydrolase (MNXR5602_i), EC 3.1.1.5
   H2O + 2-acyl-sn-glycero-3-phosphoethanolamine <-> sn-glycero-3-phosphoethanolamine zwitterion + fatty acid anion  (intracellular)
   Genes: PNPLA6 or PLB1 or LYPLA2
   KEGG R03417

30. R02744 (MNXR56382_i), EC 3.1.1.5
   H2O + 2-acylglycerophosphocholine <-> H(+) + L-alpha-glycerophosphocholine + fatty acid anion  (intracellular)
   Genes: PNPLA6 or PLB1 or LYPLA2
   KEGG R02744, R02747

31. 1-Acyl-sn-glycero-3-phosphocholine acylhydrolase (MNXR54747_i), EC 3.1.1.4, 3.1.1.5
   H2O + 1-acylglycerophosphocholine <-> L-alpha-glycerophosphocholine + fatty acid anion  (intracellular)
   Genes: PLA2G15 or PNPLA6 or PLB1 or LYPLA1
   KEGG R02746, R07291

32. Acyl-CoA:1-acyl-sn-glycero-3-phosphoethanolamine O-acyltransferase (MNXR56385_i), EC 2.3.1.23, 2.3.1.51
   CoA + sn-glycero-3-phosphoethanolamine zwitterion <-> acyl-CoA + 1-acyl-sn-glycero-3-phosphoethanolamine  (intracellular)
   Genes: LPCAT3 or LPCAT4 or MBOAT2 or MBOAT1
   KEGG R04480

33. acyl-CoA:1-acyl-sn-glycero-3-phosphoinositol O-acyltransferase (MNXR61014_i), EC 2.3.1.-, 2.3.1.51
   CoA + a 1-phosphatidyl-1D-myo-inositol <-> acyl-CoA + 1-acylglycerophosphoinositol  (intracellular)
   Genes: MBOAT7 or LCLAT1 or AGPAT3 or AGPAT4
   KEGG R09034

34. R09037 (MNXR61017_i), EC 2.3.1.-
   CoA + a cardiolipin <-> a monolysocardiolipin + acyl-CoA  (intracellular)
   Genes: TAFAZZIN or LCLAT1
   KEGG R09037

35. acyl-CoA:1-acyl-sn-glycero-3-phosphoglycerol O-acyltransferase (MNXR61016_i), EC 2.3.1.-, 2.3.1.51
   CoA + sn-glycerol 3-phosphate(2-) <-> acyl-CoA + 1-acyl-sn-glycero-3-phosphoglycerol  (intracellular)
   Genes: LPCAT4 or LPCAT2 or LCLAT1 or LPCAT1 or LPGAT1
   KEGG R09036

36. acyl-CoA:1-acyl-sn-glycero-3-phosphoserine O-acyltransferase (MNXR61015_i), EC 2.3.1.-, 2.3.1.51
   CoA + 3-sn-phosphatidyl-L-serine <-> 1-acyl-sn-glycero-3-phosphoserine + acyl-CoA  (intracellular)
   Genes: LPCAT3 or LPCAT4 or MBOAT2 or MBOAT1
   KEGG R09035

37. Phsophatidyl-L-serine carboxy-lyase (MNXR56304_i), EC 4.1.1.65
   H(+) + 3-sn-phosphatidyl-L-serine <-> CO(2) + sn-glycero-3-phosphoethanolamine zwitterion  (intracellular)
   Genes: PISD or PTDSS2
   KEGG R02055

38. Phosphoethanolamine phosphohydrolase (MNXR1926_i), EC 3.1.3.75
   ethanolamine + phosphate <-> phosphoethanolamine + H2O  (intracellular)
   Genes: PHOSPHO1
   KEGG R06870

39. sn-Glycerol-3-phosphate:NAD+ 2-oxidoreductase (MNXR2438_i), EC 1.1.1.261, 1.1.1.8, 1.1.1.94
   H(+) + NADH(2-) + glycerone phosphate <-> sn-glycerol 3-phosphate(2-) + NAD(+)  (intracellular)
   Genes: GPD1
   KEGG R00842

40. sn-Glycerol-3-phosphate:(acceptor) 2-oxidoreductase (MNXR55514_i), EC 1.1.5.3, 1.1.99.5
   H(+) + sn-glycerol 3-phosphate(2-) + FAD <-> H(+) + FADH2 + glycerone phosphate  (intracellular)
   Genes: GPD2
   KEGG R00848

41. CDPglycerol phosphoglycerohydrolase (MNXR14679_i), EC 3.6.1.16
   H2O + CDP-glycerol(2-) <-> 2 H(+) + CMP + sn-glycerol 3-phosphate(2-)  (intracellular)
   Genes: ADPRM
   KEGG R00855

42. CDP-diacylglycerol:sn-glycerol-3-phosphate 3-phosphatidyltransferase (MNXR1099_i), EC 2.7.8.5
   H(+) + CMP + 3-(3-sn-phosphatidyl)-sn-glycerol 1-phosphate <-> a CDP-diacylglycerol + sn-glycerol 3-phosphate(2-)  (intracellular)
   Genes: PGS1
   KEGG R01801

43. CDP-diacylglycerol:phosphatidylglycerol 3-phosphatidyltransferase (MNXR59314_i), EC 2.7.8.-, 2.7.8.5
   H(+) + CMP + a cardiolipin <-> a CDP-diacylglycerol + sn-glycerol 3-phosphate(2-)  (intracellular)
   Genes: CRLS1
   KEGG R02030

44. R07390 (MNXR56282_i), EC 2.7.8.-
   alditol + a cardiolipin <-> 2 sn-glycerol 3-phosphate(2-)  (intracellular)
   Genes: CRLS1
   KEGG R07390

45. ATP:choline phosphotransferase (MNXR1153_i), EC 2.7.1.32
   H(+) + choline phosphate + ADP <-> ATP + choline  (intracellular)
   Genes: CHKA or CHKB or PHOSPHO1
   KEGG R01021

46. Acetylcholine aectylhydrolase (MNXR386_i), EC 3.1.1.7, 3.1.1.8
   H2O + acetylcholine <-> H(+) + acetate + choline  (intracellular)
   Genes: ACHE
   KEGG R01026

47. Acetyl-CoA:choline O-acetyltransferase (MNXR1140_i), EC 2.3.1.6
   CoA + acetylcholine <-> acetyl-CoA(4-) + choline  (intracellular)
   Genes: CHAT
   KEGG R01023

48. Phosphocholine phosphohydrolase (MNXR1142_i), EC 2.7.7.15, 3.1.3.75
   H2O + choline phosphate <-> phosphate + choline  (intracellular)
   Genes: PHOSPHO1 or CHKA or CHKB
   KEGG R06871